Organism: Spirodela polyrhiza
Source: MapMan bin assignment (PLAZA 5.0)

Genes assigned to this bin (1):
- Spipo17G0021400

MapMan bin: Multi-process regulation > UPR (Unfolded Protein Response) signalling > S1P/S2P-bZIP17/28 pathway > regulatory co-chaperone (BAG7)
Identifier: 27.11.2.4
Parent bin: Multi-process regulation > UPR (Unfolded Protein Response) signalling > S1P/S2P-bZIP17/28 pathway
